KBase model GCF_000147815.2: Starch and sucrose metabolism
Organism: Streptomyces violaceusniger Tu 4113
13 reactions and 19 genes.
The model file names no subsystems; reactions are grouped by the subsystem or pathway that their identifiers have in BiGG, VMH, KEGG or MetaCyc, so a group may be only a fragment of its pathway.

1. maltose glucohydrolase (rxn00022_c0), EC 3.2.1.20
   H2O + Maltose => 2 D-Glucose  (cytosol)
   Genes: STRVI_RS11035 and STRVI_RS09650 and STRVI_RS34190 and STRVI_RS25165

2. Amylomaltase (maltotetraose) (rxn08127_c0), EC 2.4.1.25, 2.4.1.8, 3.2.1.20
   Maltose + Maltotetraose <=> D-Glucose + Maltopentaose  (cytosol)
   Genes: STRVI_RS37250

3. alpha,alpha-Trehalose:orthophosphate beta-D-glucosyltransferase (rxn01966_c0), EC 2.4.1.64
   Phosphate + TRHL <=> D-Glucose + beta-D-Glucose 1-phosphate  (cytosol)
   Genes: STRVI_RS19735

4. Maltose:phosphate 1-beta-D-glucosyltransferase (rxn01132_c0), EC 2.4.1.8
   Phosphate + Maltose <=> D-Glucose + beta-D-Glucose 1-phosphate  (cytosol)
   Genes: STRVI_RS19735

5. Amylomaltase (maltopentaose) (rxn08128_c0), EC 2.4.1.25, 2.4.1.8, 3.2.1.20
   Maltose + Maltopentaose <=> D-Glucose + Maltohexaose  (cytosol)
   Genes: STRVI_RS37250

6. Amylomaltase (maltotriose) (rxn08126_c0), EC 2.4.1.25, 2.4.1.8, 3.2.1.20
   Maltose + Amylotriose <=> D-Glucose + Maltotetraose  (cytosol)
   Genes: STRVI_RS37250

7. alpha,alpha-Trehalose glucohydrolase (rxn00007_c0), EC 3.2.1.28
   H2O + TRHL <=> 2 D-Glucose  (cytosol)
   Genes: STRVI_RS20995

8. beta-D-Glucose 1-phosphate 1,6-phosphomutase (rxn01967_c0), EC 5.4.2.6
   beta-D-Glucose 1-phosphate <=> beta-D-Glucose 6-phosphate  (cytosol)
   Genes: STRVI_RS19730

9. Maltose alpha-D-glucosylmutase (rxn01134_c0), EC 5.4.99.16
   Maltose <=> TRHL  (cytosol)
   Genes: STRVI_RS07405

10. cellobiose glucohydrolase (rxn00020_c0), EC 3.2.1.21
   H2O + CELB => 2 beta-D-Glucose  (cytosol)
   Genes: STRVI_RS35935 and STRVI_RS38240 and STRVI_RS24130 and STRVI_RS17730 and STRVI_RS20905 and STRVI_RS35340 and STRVI_RS14655

11. Trehalose-6-phosphate phosphohydrolase (rxn02004_c0), EC 3.1.3.12
   H2O + Trehalose 6-phosphate => Phosphate + TRHL  (cytosol)
   Genes: STRVI_RS16685 and STRVI_RS41330

12. CTP:alpha-D-glucose-1-phosphate cytidylyltransferase (rxn00702_c0), EC 2.7.7.33
   CTP + Glucose-1-phosphate <=> PPi + CDP-glucose  (cytosol)
   Genes: STRVI_RS26000

13. cellobiose glucohydrolase (rxn00222_c0), EC 3.2.1.21, 3.2.1.74
   H2O + CELB => 2 D-Glucose  (cytosol)
   Genes: STRVI_RS35935 and STRVI_RS24130 and STRVI_RS38240 and STRVI_RS17730 and STRVI_RS20905 and STRVI_RS35340 and STRVI_RS14655

Genes: STRVI_RS11035, STRVI_RS09650, STRVI_RS34190, STRVI_RS25165, STRVI_RS37250, STRVI_RS07405, STRVI_RS19735, STRVI_RS35935, STRVI_RS38240, STRVI_RS24130, STRVI_RS17730, STRVI_RS20905, STRVI_RS35340, STRVI_RS14655, STRVI_RS16685, STRVI_RS41330, STRVI_RS19730, STRVI_RS26000, STRVI_RS20995